Polyisoprenoid biosynthesis

Organism: Daucus carota
Source: Plant Reactome R-DCA-1119367; GO: isoprenoid biosynthetic process (GO:0008299)

Inferred computationally, by protein orthology, from the curated rice pathway; names of forms and residue numbers follow that pathway's proteins.

Parent pathway: Secondary metabolism

Steps (the source gives no order):

Reaction 1: isopentenyl-diphosphate delta-isomerase
Inputs: IPPP
Outputs: DMAPP
Compartment: plastid stroma
Catalysed by: LOC108215692, isopentenyl-diphosphate delta-isomerase activity (EC 5.3.3.2)
Where:
  IPPP = isopentenyl diphosphate(3-)
  DMAPP = prenyl diphosphate
Follows, from another pathway: 1-hydroxy-2-methyl-2-(E)-butenyl 4-diphosphate+NAD(P)H+H+->delta3-isopentenyl-PP+NAD(P)++H2O (in Methylerythritol phosphate pathway)

Reaction 2: a trans-polyisoprenyln-PP+delta3-isopentenyl-PP->a trans-polyisoprenyln-PP+diphosphate
Inputs: a trans-polyisoprenyln-PP + IPPP
Outputs: a trans-polyisoprenyln-PP + PPi
Compartment: plastid stroma
Catalysed by: Homologues of polyprenyl synthetase (LOC_OS05G50550.1), transferase activity, transferring alkyl or aryl (other than methyl) groups (EC 2.5, 2.5.1)
Where:
  Homologues of polyprenyl synthetase (LOC_OS05G50550.1) = any of LOC108220839, LOC108224138

Reaction 3: di-trans,poly-cis-decaprenylcistransferase
Inputs: a cis,trans-polyisoprenyln-PP + IPPP
Outputs: a cis,trans-polyisoprenyln-PP + PPi
Compartment: plastid stroma
Catalysed by: Homologues of dehydrodolichyl diphosphate synthase (LOC_OS07G41680.1), transferase activity, transferring alkyl or aryl (other than methyl) groups (EC 2.5, 2.5.1)
Where:
  Homologues of dehydrodolichyl diphosphate synthase (LOC_OS07G41680.1) = any of LOC108219788, LOC108220345

Members (5): LOC108215692, LOC108219788, LOC108220345, LOC108220839, LOC108224138